L-lysine degradation via saccharopine pathway in Hymenobacter rubripertinctus

Class: Amino-acid degradation. Proteins placed by automatic annotation (unreviewed entries).

Sub-pathway: glutaryl-CoA from L-lysine
Step 6 of 6: dihydrolipoyllysine-residue succinyltransferase (EC 2.3.1.61). Genes: odhB (D0T11_05515, A0A418R4U0)
  N(6)-[(R)-dihydrolipoyl]-L-lysyl-[protein] + succinyl-CoA = N(6)-[(R)-S(8)-succinyldihydrolipoyl]-L-lysyl-[protein] + CoA [RHEA:15213]
